Histidine metabolism - Vibrio cidicii
KEGG pathway vcid00340
Organism: Vibrio cidicii (Prokaryotes > Bacteria > other Gammaproteobacteria > Vibrio)
Derived from the reference map by orthology, which does not show that the pathway is active here.
Only part of this genome's gene assignments is listed here.
Class: Metabolism > Amino acid metabolism

## Histidine biosynthesis, PRPP => histidine (module M00026, complete in this genome)
1. 5-Phospho-alpha-D-ribose 1-diphosphate <=> 1-(5-Phospho-D-ribosyl)-ATP. 1-(5-Phospho-D-ribosyl)-ATP + Diphosphate <=> ATP + 5-Phospho-alpha-D-ribose 1-diphosphate (R01071, EC 2.4.2.17). Catalysed by ATP phosphoribosyltransferase: hisG (ACSEYT_05255).
2. 1-(5-Phospho-D-ribosyl)-ATP => Phosphoribosyl-AMP. Reaction R04035.
3. Phosphoribosyl-AMP => 5-(5-Phospho-D-ribosylaminoformimino)-1-(5-phosphoribosyl)-imidazole-4-carboxamide. Reaction R04037.
4. 5-(5-Phospho-D-ribosylaminoformimino)-1-(5-phosphoribosyl)-imidazole-4-carboxamide => N-(5'-Phospho-D-1'-ribulosylformimino)-5-amino-1-(5''-phospho-D-ribosyl)-4-imidazolecarboxamide. Reaction R04640.
5. N-(5'-Phospho-D-1'-ribulosylformimino)-5-amino-1-(5''-phospho-D-ribosyl)-4-imidazolecarboxamide => D-erythro-1-(Imidazol-4-yl)glycerol 3-phosphate. Reaction R04558.
6. D-erythro-1-(Imidazol-4-yl)glycerol 3-phosphate => 3-(Imidazol-4-yl)-2-oxopropyl phosphate. D-erythro-1-(Imidazol-4-yl)glycerol 3-phosphate <=> 3-(Imidazol-4-yl)-2-oxopropyl phosphate + H2O (R03457, EC 4.2.1.19). Catalysed by imidazoleglycerol-phosphate dehydratase / histidinol-phosphatase: hisB (ACSEYT_05270).
7. 3-(Imidazol-4-yl)-2-oxopropyl phosphate <=> L-Histidinol phosphate. L-Histidinol phosphate + 2-Oxoglutarate <=> 3-(Imidazol-4-yl)-2-oxopropyl phosphate + L-Glutamate (R03243, EC 2.6.1.9). Catalysed by histidinol-phosphate aminotransferase: hisC (ACSEYT_05265).
8. L-Histidinol phosphate => L-Histidinol. L-Histidinol phosphate + H2O <=> L-Histidinol + Orthophosphate (R03013, EC 3.1.3.15). Catalysed by imidazoleglycerol-phosphate dehydratase / histidinol-phosphatase: hisB.
9. L-Histidinol => L-Histidinal. L-Histidinol + NAD+ <=> L-Histidinal + NADH + H+ (R03012, EC 1.1.1.23). Catalysed by histidinol dehydrogenase: hisD (ACSEYT_05260).
10. L-Histidinal => L-Histidine. L-Histidinal + H2O + NAD+ <=> L-Histidine + NADH + H+ (R01163, EC 1.1.1.23). Catalysed by histidinol dehydrogenase: hisD.

## Further reactions
L-Histidine => Urocanate. L-Histidine <=> Urocanate + Ammonia (R01168, EC 4.3.1.3). Catalysed by histidine ammonia-lyase: hutH (ACSEYT_05905).
Urocanate => 4-Imidazolone-5-propanoate. 4-Imidazolone-5-propanoate <=> Urocanate + H2O (R02914, EC 4.2.1.49). Catalysed by urocanate hydratase: hutU (ACSEYT_05910).
L-Glutamate + L-Cysteine => gamma-L-Glutamyl-L-cysteine. ATP + L-Glutamate + L-Cysteine <=> ADP + Orthophosphate + gamma-L-Glutamyl-L-cysteine (R00894, EC 6.3.2.2). Catalysed by glutamate---cysteine ligase: gshA (ACSEYT_02665).

## Modules complete in this genome
Histidine biosynthesis, PRPP => histidine (M00026)
